L-methionine biosynthesis via salvage pathway in Anoxybacillus kestanbolensis

Class: Amino-acid biosynthesis. Proteins placed by automatic annotation (unreviewed entries).

Sub-pathway: S-methyl-5-thio-alpha-D-ribose 1-phosphate from S-methyl-5'-thioadenosine (hydrolase route)
Step 1 of 2: adenosylhomocysteine nucleosidase (EC 3.2.2.9); methylthioadenosine nucleosidase (EC 3.2.2.16). Genes: mtnN (BO219_06625, A0A1V3FTZ6)
  S-methyl-5'-thioadenosine + H2O = 5-(methylsulfanyl)-D-ribose + adenine [RHEA:13617]
  S-adenosyl-L-homocysteine + H2O = S-(5-deoxy-D-ribos-5-yl)-L-homocysteine + adenine [RHEA:17805]
  5'-deoxyadenosine + H2O = 5-deoxy-D-ribose + adenine [RHEA:29859]
Step 2 of 2: S-methyl-5-thioribose kinase (EC 2.7.1.100). Genes: mtnK (BO219_02005, A0A1V3FVC5)
  5-(methylsulfanyl)-D-ribose + ATP = 5-(methylsulfanyl)-alpha-D-ribose 1-phosphate + ADP + H(+) [RHEA:22312]

Sub-pathway: L-methionine from S-methyl-5-thio-alpha-D-ribose 1-phosphate
Step 1 of 6: S-methyl-5-thioribose-1-phosphate isomerase (EC 5.3.1.23). Genes: mtnA (BO219_02000, A0A1V3FVD0)
  5-(methylsulfanyl)-alpha-D-ribose 1-phosphate = 5-(methylsulfanyl)-D-ribulose 1-phosphate [RHEA:19989]
Step 2 of 6: methylthioribulose 1-phosphate dehydratase (EC 4.2.1.109). Genes: mtnB (BO219_02030, A0A1V3FVH2)
  5-(methylsulfanyl)-D-ribulose 1-phosphate = 5-methylsulfanyl-2,3-dioxopentyl phosphate + H2O [RHEA:15549]
Step 3 of 6: 2,3-diketo-5-methylthiopentyl-1-phosphate enolase (EC 5.3.2.5). Genes: mtnW (BO219_02020, A0A1V3FVC7)
  5-methylsulfanyl-2,3-dioxopentyl phosphate = 2-hydroxy-5-methylsulfanyl-3-oxopent-1-enyl phosphate [RHEA:18769]
Step 4 of 6: 2-hydroxy-3-keto-5-methylthiopentenyl-1-phosphate phosphatase (EC 3.1.3.87). Genes: mtnX (BO219_02025, A0A1V3FWK7)
  2-hydroxy-5-methylsulfanyl-3-oxopent-1-enyl phosphate + H2O = 1,2-dihydroxy-5-(methylsulfanyl)pent-1-en-3-one + phosphate [RHEA:14481]
Step 5 of 6: acireductone dioxygenase (Ni(2+)-requiring) (EC 1.13.11.53); acireductone dioxygenase (Fe(2+)-requiring) (EC 1.13.11.54). Genes: mtnD (BO219_02035, A0A1V3FV88)
  1,2-dihydroxy-5-(methylsulfanyl)pent-1-en-3-one + O2 = 3-(methylsulfanyl)propanoate + CO + formate + 2 H(+) [RHEA:14161]
  1,2-dihydroxy-5-(methylsulfanyl)pent-1-en-3-one + O2 = 4-methylsulfanyl-2-oxobutanoate + formate + 2 H(+) [RHEA:24504]
